Pathway: Benzoate degradation - Thermococcus eurythermalis
KEGG pathway teu00362
Organism: Thermococcus eurythermalis (Prokaryotes > Archaea > Methanobacteriota > Thermococcus)
The steps and any description are KEGG's general ones. This genome's genes are matched to them by orthology.
Class: Metabolism > Xenobiotics biodegradation and metabolism

Reactions
2-Hydroxymuconate <=> gamma-Oxalocrotonate (R03966, EC 5.3.2.6). Catalysed by 4-oxalocrotonate tautomerase: TEU_06315.
Acetoacetyl-CoA => Acetyl-CoA. 2 Acetyl-CoA <=> CoA + Acetoacetyl-CoA (R00238, EC 2.3.1.9). Catalysed by acetyl-CoA C-acetyltransferase: TEU_00575.
Glutaconyl-1-CoA => Crotonoyl-CoA. Glutaconyl-1-CoA <=> Crotonoyl-CoA + CO2 (R03028, EC 1.3.8.6, 7.2.4.5). Catalysed by carboxybiotin decarboxylase: TEU_04770; glutaconyl-CoA/methylmalonyl-CoA decarboxylase subunit gamma: TEU_04765; glutaconyl-CoA/methylmalonyl-CoA decarboxylase subunit delta: TEU_04760.
